Fatty acid biosynthesis in Marininema mesophilum

Class: Lipid metabolism. Proteins placed by automatic annotation (unreviewed entries).

Member: enoyl-[acyl-carrier-protein] reductase (NADH) (EC 1.3.1.9); trans-2-enoyl-CoA reductase (NAD(+)) (EC 1.3.1.44). Genes: fabV (SAMN05444487_103107, A0A1H2TG32)
  a 2,3-saturated acyl-[ACP] + NAD(+) = a (2E)-enoyl-[ACP] + NADH + H(+) [RHEA:10240]
  a 2,3-saturated acyl-CoA + NAD(+) = a (2E)-enoyl-CoA + NADH + H(+) [RHEA:18177]
Member: beta-ketoacyl-[acyl-carrier-protein] synthase III (EC 2.3.1.180); branched-chain beta-ketoacyl-[acyl-carrier-protein] synthase (EC 2.3.1.300). Genes: fabH (SAMN05444487_10176, A0A1H2Q3P5)
  malonyl-[ACP] + acetyl-CoA + H(+) = 3-oxobutanoyl-[ACP] + CO2 + CoA [RHEA:12080]
  2-methylpropanoyl-CoA + malonyl-[ACP] + H(+) = 4-methyl-3-oxopentanoyl-[ACP] + CO2 + CoA [RHEA:42268]
  3-methylbutanoyl-CoA + malonyl-[ACP] + H(+) = 5-methyl-3-oxohexanoyl-[ACP] + CO2 + CoA [RHEA:42272]
  (2S)-2-methylbutanoyl-CoA + malonyl-[ACP] + H(+) = (4S)-4-methyl-3-oxohexanoyl-[ACP] + CO2 + CoA [RHEA:42276]
Member: 3-oxoacyl-[acyl-carrier-protein] reductase (EC 1.1.1.100). Genes: SAMN05444487_10174 (A0A1H2Q448)
  a (3R)-hydroxyacyl-[ACP] + NADP(+) = a 3-oxoacyl-[ACP] + NADPH + H(+) [RHEA:17397]
Member: beta-ketoacyl-[acyl-carrier-protein] synthase I (EC 2.3.1.41); beta-ketoacyl-[acyl-carrier-protein] synthase II (EC 2.3.1.179). Genes: SAMN05444487_10172 (A0A1H2Q1W0)
  a fatty acyl-[ACP] + malonyl-[ACP] + H(+) = a 3-oxoacyl-[ACP] + holo-[ACP] + CO2 [RHEA:22836]
  (9Z)-hexadecenoyl-[ACP] + malonyl-[ACP] + H(+) = 3-oxo-(11Z)-octadecenoyl-[ACP] + holo-[ACP] + CO2 [RHEA:55040]
Other members. Genes: acpP (SAMN05444487_10173, A0A1H2Q334), SAMN05444487_10459 (A0A1H2UDN4)
